Acetyl-CoA biosynthesis in Botrytis cinerea B05.10

Class: Metabolic intermediate biosynthesis. Proteins placed by automatic annotation (unreviewed entries).

Sub-pathway: acetyl-CoA from acetate
Step 1 of 2: acetate kinase (EC 2.7.2.1). Genes: BCIN_11g01690 (A0A384JW64)
  acetate + ATP = acetyl phosphate + ADP [RHEA:11352]
